4 hydroxyphenylacetate catabolism in Taylorella asinigenitalis MCE3
Subsystem of EMBL GEMs Taylorella asinigenitalis MCE3, a genome-scale metabolic model of Taylorella asinigenitalis MCE3. It holds 7 reactions and 2 genes.
The model file names no subsystems; reactions are grouped by the subsystem or pathway that their identifiers have in BiGG, VMH, KEGG or MetaCyc, so a group may be only a fragment of its pathway.

- FADH2 + O2 + 4-Hydroxyphenylacetate -> FAD + H2O + 3-4-Dihydroxyphenylacetate in the cytosol. 4 hydroxyphenylacetate 3 monooxygenase FADH2 (EC 1.14.14.9), encoded by WP_014110941.1.
- O2 + 3-4-Dihydroxyphenylacetate -> H+ + 2-Hydroxy-5-carboxymethylmuconate-Semialdehyde in the cytosol. 3 4 dihydroxyphenylacetate 2 3 dioxygenase (EC 1.13.11.15), no gene assigned.
- H2O + NAD+ + 2-Hydroxy-5-carboxymethylmuconate-Semialdehyde -> 2 H+ + NADH + 5-Carboxymethyl-2-hydroxymuconate in the cytosol. 4 carboxy 2 hydroxymuconate 6 semialdehyde dehydrogenase (EC 1.2.1.60), no gene assigned.
- 5-Carboxymethyl-2-hydroxymuconate -> 5-Carboxy-2-oxohept-3-enedioate in the cytosol. 5 carboxymethyl 2 hydroxymuconate delta isomerase (EC 5.3.3.10), no gene assigned.
- H+ + 5-Carboxy-2-oxohept-3-enedioate -> CO2 + 2-Hydroxyhepta-2-4-dienedioate in the cytosol. 5 carboxy 2 oxohept 3 enedioate decarboxylation, encoded by WP_014110900.1.
- H2O + 2-Hydroxyhepta-2-4-dienedioate -> 4-Hydroxy-2-ketopimelate in the cytosol. 2hh24dd hydratase, no gene assigned.
- 4-Hydroxy-2-ketopimelate -> Pyruvate + Succinic semialdehyde in the cytosol. 4h2kpi Lyase (EC 4.1.2.52), no gene assigned.

Genes: WP_014110941.1, WP_014110900.1